Phenylpropanoid biosynthesis

Organism: Arabidopsis thaliana
Source: Plant Reactome R-ATH-1119316; GO: phenylpropanoid biosynthetic process (GO:0009699)

Inferred computationally, by protein orthology, from the curated rice pathway; names of forms and residue numbers follow that pathway's proteins.

Part of: Secondary metabolism

Steps, following the curated links (steps without a link are placed after those that make their inputs):

(1) 4-coumaroyl-CoA+shikimate+coumaroyl-CoA->4-coumaroylshikimate+coenzyme A
Inputs: 4-coumaroyl-CoA + SKM + coumaroyl-CoA
Outputs: 4-coumaroylshikimate + CoA-SH
Compartment: cytosol
Enzyme or catalyst: HCT, acyltransferase activity, transferring groups other than amino-acyl groups (EC 2.3.1)
Where:
  SKM = shikimic acid
  4-coumaroylshikimate = 4-coumaroylshikimic acid
  CoA-SH = coenzyme A(4-)
Leads to: step 2

(2) 4-coumaroylshikimate+NADPH+O2->caffeoylshikimate+NADP++H2O
Inputs: 4-coumaroylshikimate + NADPH + H+ + O2
Outputs: caffeoylshikimate + NADP+ + H2O
Compartment: cytosol
Enzyme or catalyst: Homologues of 5-O-(4-coumaroyl)-D-quinate 3'-monooxygenase (LOC_OS05G41440.1), monooxygenase activity
Where:
  Homologues of 5-O-(4-coumaroyl)-D-quinate 3'-monooxygenase (LOC_OS05G41440.1) = any of CYP98A8, CYP98A3, CYP98A9
Leads to: step 3

(3) caffeoylshikimate+coenzyme A->caffeoyl-CoA+shikimate
Inputs: caffeoylshikimate + CoA-SH
Outputs: caffeoyl-CoA + SKM
Compartment: cytosol
Enzyme or catalyst: HCT, acyltransferase activity, transferring groups other than amino-acyl groups (EC 2.3.1)

(4) 4-coumaroyl-CoA+quinate+coumaroyl-CoA->4-coumaroylquinate+coenzyme A
Inputs: 4-coumaroyl-CoA + quinate + coumaroyl-CoA
Outputs: 4-coumaroylquinate + CoA-SH
Compartment: cytosol
Enzyme or catalyst: HCT, acyltransferase activity, transferring groups other than amino-acyl groups (EC 2.3.1)
Where:
  quinate = (-)-quinic acid
Leads to: step 5

(5) 4-coumaroylquinate+NADPH+O2->caffeoylquinate+NADP++H2O
Inputs: 4-coumaroylquinate + NADPH + H+ + O2
Outputs: caffeoylquinate + NADP+ + H2O
Compartment: cytosol
Enzyme or catalyst: Homologues of 5-O-(4-coumaroyl)-D-quinate 3'-monooxygenase (LOC_OS05G41440.1), monooxygenase activity
Leads to: step 6

(6) caffeoylquinate+coenzyme A->caffeoyl-CoA+quinate
Inputs: caffeoylquinate + CoA-SH
Outputs: caffeoyl-CoA + quinate
Compartment: cytosol
Enzyme or catalyst: HCT, acyltransferase activity, transferring groups other than amino-acyl groups (EC 2.3.1)

(7) 4-coumaroyl-CoA+coumaroyl-CoA+NADPH->coumaraldehyde+NADP++coenzyme A
Inputs: 4-coumaroyl-CoA + coumaroyl-CoA + NADPH + H+
Outputs: coumaraldehyde + NADP+ + CoA-SH
Compartment: cytosol
Enzyme or catalyst: Homologues of cinnamoyl-CoA reductase (LOC_OS08G34280.1), cinnamoyl-CoA reductase (NADP+) activity (EC 1.2.1.44)
Where:
  Homologues of cinnamoyl-CoA reductase (LOC_OS08G34280.1) = any of CCR2, CCR1
Leads to: step 8

(8) coumaraldehyde+NADPH->coumaryl-alcohol+NADP+
Inputs: coumaraldehyde + NADPH + H+
Outputs: coumaryl-alcohol + NADP+
Compartment: cytosol

(9) feruloyl-CoA+NADPH->coniferyl aldehyde+NADP++coenzyme A
Inputs: feruloyl-CoA + NADPH
Outputs: coniferyl aldehyde + NADP+ + CoA-SH
Compartment: cytosol
Enzyme or catalyst: Homologues of cinnamoyl-CoA reductase (LOC_OS08G34280.1), cinnamoyl-CoA reductase (NADP+) activity (EC 1.2.1.44)
Where:
  feruloyl-CoA = trans-feruloyl-CoA
Leads to: step 10, step 11

(10) coniferyl aldehyde+NADPH+O2->5-hydroxy-coniferaldehyde+NADP++H2O
Inputs: NADPH + O2 + H+ + coniferyl aldehyde
Outputs: 5-hydroxy-coniferaldehyde + NADP+ + H2O
Compartment: cytosol
Enzyme or catalyst: Homologues of cytochrome P450 (LOC_OS10G36848.1), monooxygenase activity
Where:
  Homologues of cytochrome P450 (LOC_OS10G36848.1) = any of CYP84A1, CYP84A4

(11) coniferyl aldehyde+NADPH->coniferyl alcohol+NADP+
Inputs: coniferyl aldehyde + NADPH + H+
Outputs: coniferyl alcohol + NADP+
Compartment: cytosol
Enzyme or catalyst: Homologues of cinnamyl alcohol dehydrogenase (LOC_OS02G09490.1), cinnamyl-alcohol dehydrogenase activity (EC 1.1.1.195)
Where:
  coniferyl alcohol = coniferol
  Homologues of cinnamyl alcohol dehydrogenase (LOC_OS02G09490.1) = any of ATCAD4, CAD5

(12) sinapaldehyde+NADPH->sinapyl-alcohol+NADP+
Inputs: sinapaldehyde + NADPH + H+
Outputs: sinapyl-alcohol + NADP+
Compartment: cytosol
Enzyme or catalyst: Homologues of cinnamyl alcohol dehydrogenase (LOC_OS02G09490.1), cinnamyl-alcohol dehydrogenase activity (EC 1.1.1.195)
Where:
  sinapaldehyde = (E)-sinapaldehyde

Members (10): ATCAD4, CAD5, CCR1, CCR2, CYP84A1, CYP84A4, CYP98A3, CYP98A8, CYP98A9, HCT